Pathway: Autophagy - animal - Nicrophorus vespilloides (burying beetle)
KEGG pathway nvl04140
Organism: Nicrophorus vespilloides (burying beetle) (Eukaryotes > Animals > Insects > Coleoptera)
The steps and any description are KEGG's general ones. This genome's genes are matched to them by orthology.
Class: Cellular Processes > Transport and catabolism

[Interactions and regulation (reference wiring, genes placed by orthology)]
Key: -> activation, -| inhibition, => induced expression, =| repressed expression, --- binding, -+- dissociation, ..> indirect effect, -/- lost interaction, ... state change.
Ilp4/108569818 [INS]/108569830 [INS] -> 108558535 [IRS1]
Ilp4/108569818 [INS]/108569830 [INS] -> Ras85D/Ras64B/108561718 [MRAS] (indirect effect)
108558535 [IRS1] -> Pi3K92E/Pi3K21B
Pi3K92E/Pi3K21B -> Phosphatidylinositol-3,4,5-trisphosphate (phosphorylation)
Phosphatidylinositol-3,4,5-trisphosphate -> Pdk1
Pdk1 -> 108559424 [AKT] (phosphorylation)
108559424 [AKT] -| the complex of gig + Tsc1 (phosphorylation)
the complex of gig + Tsc1 -| 108561388 [RHEB]/108564205 [RHEB]
108561388 [RHEB]/108564205 [RHEB] -> the complex of raptor + Tor + Lst8
the complex of raptor + Tor + Lst8 -> Tap42; S6k
the complex of raptor + Tor + Lst8 -| Atg1; 108563011 [ATG13] (phosphorylation)
S6k -| 108558535 [IRS1] (indirect effect)
Tap42 -> mts
mts -| Atg1 (dephosphorylation)
Atg1 -> 108558741 [ATG2]; 108556758 [RB1CC1]; 108563011 [ATG13] (phosphorylation)
Atg1 --- Atg101
108563011 [ATG13] -> Atg9
108563011 [ATG13] --- 108556758 [RB1CC1]; Atg101
108558741 [ATG2] --- 108558773 [WIPI1_2]/108560433 [WDR45]/108561093 [WDR45]
Ras85D/Ras64B/108561718 [MRAS] -> Pdk1 (indirect effect)
Pten -| Phosphatidylinositol-3,4,5-trisphosphate (dephosphorylation)
Dsor1/108567966 [MAP2K1] -> rl (phosphorylation)
rl -> the complex of gig + Tsc1 (phosphorylation)
raptor --- Tor
Rab39 --- GDP
Rab39 --- GTP
108564231 [HIF1A] -> BNIP3 (indirect effect)
BNIP3 -| 108561388 [RHEB]/108564205 [RHEB]
the complex of RagA-B + RagC-D -> the complex of raptor + Tor + Lst8
Lst8 --- Tor
Spt20 -> Atg9
1-Phosphatidyl-1D-myo-inositol 3-phosphate -> 108558773 [WIPI1_2]/108560433 [WDR45]/108561093 [WDR45]

[Genes]
108569818: bombyxin A-3 homolog [K04526]
Ilp4 (108569829): LIRP [K04526]
108569830: insulin-1-like [K04526]
108558535: serine-rich adhesin for platelets-like [K16172]
Pi3K92E (108565087): phosphatidylinositol 4,5-bisphosphate 3-kinase catalytic subunit delta isoform [K00922; EC 2.7.1.153]
Pi3K21B (108559788): phosphatidylinositol 3-kinase regulatory subunit alpha isoform X1 [K02649]
Pdk1 (108564485): 3-phosphoinositide-dependent protein kinase 1 [K06276; EC 2.7.11.1]
108559424: RAC serine/threonine-protein kinase isoform X1 [K04456; EC 2.7.11.1]
Pten (108566279): phosphatidylinositol 3,4,5-trisphosphate 3-phosphatase and dual-specificity protein phosphatase PTEN [K01110; EC 3.1.3.16, 3.1.3.48, 3.1.3.67]
Ras85D (108558053): ras-like protein 1 [K07827]
108561718: ras-related protein M-Ras-like [K07831]
Ras64B (108562647): ras-like protein 2 [K07830]
Dsor1 (108558925): dual specificity mitogen-activated protein kinase kinase dSOR1 [K04368; EC 2.7.12.2]
108567966: dual specificity mitogen-activated protein kinase kinase dSOR1-like [K04368; EC 2.7.12.2]
rl (108559803): mitogen-activated protein kinase 1 [K04371; EC 2.7.11.24]
108564231: hypoxia-inducible factor 1-alpha-like isoform X1 [K08268]
gig (108558123): tuberin [K07207]
Tsc1 (108561625): hamartin isoform X1 [K07206]
BNIP3 (108564238): BCL2/adenovirus E1B 19 kDa protein-interacting protein 3 [K15464]
108561388: GTP-binding protein Rheb homolog [K07208]
108564205: GTP-binding protein Rheb homolog [K07208]
raptor (108567042): regulatory-associated protein of mTOR isoform X1 [K07204]
Tor (108556975): target of rapamycin [K07203; EC 2.7.11.1]
Lst8 (108556636): target of rapamycin complex subunit lst8 [K08266]
S6k (108561831): ribosomal protein S6 kinase beta-2 isoform X1 [K04688; EC 2.7.11.1]
Tap42 (108562992): immunoglobulin-binding protein 1b [K17606]
mts (108568419): serine/threonine-protein phosphatase 2A catalytic subunit alpha isoform [K04382; EC 3.1.3.16]
Atg1 (108558874): serine/threonine-protein kinase ULK2 isoform X1 [K08269; EC 2.7.11.1]
108563011: autophagy-related protein 13 homolog isoform X1 [K08331]
Atg101 (108564575): autophagy-related protein 101 [K19730]
108556758: RB1-inducible coiled-coil protein 1 isoform X1 [K17589]
108558741: autophagy-related protein 2 homolog [K17906]
108558773: WD repeat domain phosphoinositide-interacting protein 2-like isoform X1 [K17908]
108560433: WD repeat domain phosphoinositide-interacting protein 4-like [K22991]
108561093: WD repeat domain phosphoinositide-interacting protein 3 [K22991]
Atg9 (108560146): autophagy-related protein 9A [K17907]
Spt20 (108563109): transcription factor SPT20 homolog [K21245]
Rab39 (108558591): ras-related protein Rab-39B [K07925]
IKKepsilon (108561216): inhibitor of nuclear factor kappa-B kinase subunit epsilon [K05410; EC 2.7.11.10]
Rab1 (108560529): ras-related protein Rab-1A [K07874]
RagA-B (108568305): ras-related GTP-binding protein [K16185]
RagC-D (108561487): ras-related GTP-binding protein [K16186]
